S-adenosylmethioninamine biosynthesis in Fusarium circinatum

Class: Amine and polyamine biosynthesis. Proteins placed by automatic annotation (unreviewed entries).

Other members. Genes: FCIRC_12338 (A0A8H5SZX0)
